Protein homeostasis > ubiquitin-proteasome system > ubiquitin-fold protein conjugation > Cullin-based ubiquitylation complexes > SKP1-CUL1-FBX (SCF) E3 ubiquitin ligase complexes > F-BOX substrate adaptor activities
Cardamine hirsuta, MapMan bin assignment (PLAZA 5.0)

Identifier: 19.2.2.8.1.4
Parent bin: Protein homeostasis > ubiquitin-proteasome system > ubiquitin-fold protein conjugation > Cullin-based ubiquitylation complexes > SKP1-CUL1-FBX (SCF) E3 ubiquitin ligase complexes
Child terms with annotated genes: Protein homeostasis > ubiquitin-proteasome system > ubiquitin-fold protein conjugation > Cullin-based ubiquitylation complexes > SKP1-CUL1-FBX (SCF) E3 ubiquitin ligase complexes > F-BOX substrate adaptor activities > substrate adaptor (UFO) (1); Protein homeostasis > ubiquitin-proteasome system > ubiquitin-fold protein conjugation > Cullin-based ubiquitylation complexes > SKP1-CUL1-FBX (SCF) E3 ubiquitin ligase complexes > F-BOX substrate adaptor activities > substrate adaptor (EDL) (3); Protein homeostasis > ubiquitin-proteasome system > ubiquitin-fold protein conjugation > Cullin-based ubiquitylation complexes > SKP1-CUL1-FBX (SCF) E3 ubiquitin ligase complexes > F-BOX substrate adaptor activities > substrate adaptor (FBX) (56); Protein homeostasis > ubiquitin-proteasome system > ubiquitin-fold protein conjugation > Cullin-based ubiquitylation complexes > SKP1-CUL1-FBX (SCF) E3 ubiquitin ligase complexes > F-BOX substrate adaptor activities > substrate adaptor (RAE-like) (2)

Protein homeostasis > ubiquitin-proteasome system > ubiquitin-fold protein conjugation > Cullin-based ubiquitylation complexes > SKP1-CUL1-FBX (SCF) E3 ubiquitin ligase complexes > F-BOX substrate adaptor activities > substrate adaptor (UFO) (1):
- CARHR030490

Protein homeostasis > ubiquitin-proteasome system > ubiquitin-fold protein conjugation > Cullin-based ubiquitylation complexes > SKP1-CUL1-FBX (SCF) E3 ubiquitin ligase complexes > F-BOX substrate adaptor activities > substrate adaptor (EDL) (3):
CARHR173360, CARHR197880, CARHR263030

Protein homeostasis > ubiquitin-proteasome system > ubiquitin-fold protein conjugation > Cullin-based ubiquitylation complexes > SKP1-CUL1-FBX (SCF) E3 ubiquitin ligase complexes > F-BOX substrate adaptor activities > substrate adaptor (FBX) (56):
CARHR005620, CARHR011000, CARHR011490, CARHR013890, CARHR021800, CARHR022150, CARHR022570, CARHR024190, CARHR029230, CARHR036030, CARHR036670, CARHR041700, CARHR045290, CARHR051300, CARHR054340, CARHR059640, CARHR070540, CARHR071560, CARHR080760, CARHR094100, CARHR094110, CARHR099880, CARHR107340, CARHR126420, CARHR136260,
CARHR139790, CARHR159150, CARHR164020, CARHR164040, CARHR164380, CARHR164560, CARHR166590, CARHR171680, CARHR171900, CARHR175620, CARHR176710, CARHR197630, CARHR216300, CARHR225180, CARHR228170, CARHR238520, CARHR244330, CARHR252520, CARHR253610, CARHR253820, CARHR253830, CARHR253850, CARHR253860, CARHR253870, CARHR259990,
CARHR263160, CARHR265820, CARHR271670, CARHR277380, CARHR280380, CARHR280510

Protein homeostasis > ubiquitin-proteasome system > ubiquitin-fold protein conjugation > Cullin-based ubiquitylation complexes > SKP1-CUL1-FBX (SCF) E3 ubiquitin ligase complexes > F-BOX substrate adaptor activities > substrate adaptor (RAE-like) (2):
CARHR186520, CARHR212080
